L-cysteine biosynthesis in Lutibacter agarilyticus

Class: Amino-acid biosynthesis. Proteins placed by automatic annotation (unreviewed entries).

Sub-pathway: L-cysteine from L-serine
Step 2 of 2: cysteine synthase (EC 2.5.1.47). Genes: SAMN06265371_10893 (A0A238Y781)
  O-acetyl-L-serine + hydrogen sulfide = L-cysteine + acetate [RHEA:14829]
